Pathway: Butanoate metabolism - Nocardiopsis sp. LDBS0036
KEGG pathway nocb00650
Organism: Nocardiopsis sp. LDBS0036 (Prokaryotes > Bacteria > Actinomycetota > Nocardiopsis)
Genes are placed on KEGG's reference pathway by orthology. The organism may not use every step.
Only part of this genome's gene assignments is listed here.
Class: Metabolism > Carbohydrate metabolism

## GABA (gamma-Aminobutyrate) shunt (module M00027, partly present)
Step 1: L-Glutamate => 4-Aminobutanoate. Reaction R00261.
Step 2: 4-Aminobutanoate <=> Succinate semialdehyde. 4-Aminobutanoate + 2-Oxoglutarate <=> Succinate semialdehyde + L-Glutamate (R01648, EC 2.6.1.19). Catalysed by 4-aminobutyrate aminotransferase: UIS43_12010, UIS43_17405; 4-aminobutyrate aminotransferase / (S)-3-amino-2-methylpropionate transaminase / 5-aminovalerate transaminase: gabT (UIS43_11980).
Step 3: Succinate semialdehyde => Succinate. Succinate semialdehyde + NAD+ + H2O <=> Succinate + NADH + H+ (R00713, EC 1.2.1.16). Catalysed by succinate-semialdehyde dehydrogenase / glutarate-semialdehyde dehydrogenase: UIS43_17400. Alternatively: Succinate semialdehyde + NADP+ + H2O <=> Succinate + NADPH + H+ (R00714, EC 1.2.1.16, 1.2.1.79). Catalysed by succinate-semialdehyde dehydrogenase / glutarate-semialdehyde dehydrogenase: UIS43_17400.

## Ketone body biosynthesis, acetyl-CoA => acetoacetate/3-hydroxybutyrate/acetone (module M00088, partly present)
Step 1: Acetyl-CoA <=> Acetoacetyl-CoA. 2 Acetyl-CoA <=> CoA + Acetoacetyl-CoA (R00238, EC 2.3.1.9). Catalysed by acetyl-CoA C-acetyltransferase: UIS43_21945, UIS43_23350.
Step 2: Acetoacetyl-CoA + Acetyl-CoA => (S)-3-Hydroxy-3-methylglutaryl-CoA. Reaction R01978.
Step 3: (S)-3-Hydroxy-3-methylglutaryl-CoA => Acetoacetate + Acetyl-CoA. (S)-3-Hydroxy-3-methylglutaryl-CoA <=> Acetyl-CoA + Acetoacetate (R01360, EC 4.1.3.4). Catalysed by hydroxymethylglutaryl-CoA lyase: UIS43_26590.
Step 4: Acetoacetate <=> (R)-3-Hydroxybutanoate. (R)-3-Hydroxybutanoate + NAD+ <=> Acetoacetate + NADH + H+ (R01361, EC 1.1.1.30). Catalysed by 3-hydroxybutyrate dehydrogenase: UIS43_18200.
Step 5: From the product of step 3: Acetoacetate => Acetone. Reaction R01366.

## Further reactions
  Acetoacetate => Acetoacetyl-CoA. ATP + Acetoacetate + CoA <=> AMP + Diphosphate + Acetoacetyl-CoA (R01357, EC 6.2.1.16). Catalysed by acetoacetyl-CoA synthetase: UIS43_09880.
  Succinate <=> Fumarate. Quinone + Succinate <=> Hydroquinone + Fumarate (R02164, EC 1.3.5.1). Catalysed by succinate dehydrogenase flavoprotein subunit: UIS43_13295, UIS43_13315; succinate dehydrogenase iron-sulfur subunit: UIS43_13290, UIS43_13320.
  (R)-Malate <=> Pyruvate. (R)-Malate + NAD+ <=> Pyruvate + CO2 + NADH + H+ (R00215, EC 1.1.1.83). Catalysed by tartrate dehydrogenase/decarboxylase / D-malate dehydrogenase: UIS43_02685, UIS43_25885.
  Pyruvate => (S)-2-Acetolactate. (S)-2-Acetolactate + CO2 <=> 2 Pyruvate (R00226, EC 2.2.1.6). Catalysed by acetolactate synthase I/II/III large subunit: UIS43_22405, UIS43_26325; acetolactate synthase I/III small subunit: ilvN (UIS43_22410).
  Pyruvate => Acetyl-CoA. 2 Reduced ferredoxin + Acetyl-CoA + CO2 + 2 H+ <=> 2 Oxidized ferredoxin + Pyruvate + CoA (R01196, EC 1.2.7.11). Catalysed by 2-oxoglutarate/2-oxoacid ferredoxin oxidoreductase subunit alpha: UIS43_21045; 2-oxoglutarate/2-oxoacid ferredoxin oxidoreductase subunit beta: UIS43_21040.
  Butanoyl-CoA => Crotonoyl-CoA. Butanoyl-CoA + FAD <=> FADH2 + Crotonoyl-CoA (R01175, EC 1.3.8.1). Catalysed by butyryl-CoA dehydrogenase: UIS43_17215.
  Crotonoyl-CoA <=> (S)-3-Hydroxybutanoyl-CoA. (S)-3-Hydroxybutanoyl-CoA <=> Crotonoyl-CoA + H2O (R03026, EC 4.2.1.150, 4.2.1.17). Catalysed by enoyl-CoA hydratase: UIS43_22830; short-chain-enoyl-CoA hydratase: UIS43_00170.
  (S)-3-Hydroxybutanoyl-CoA <=> Acetoacetyl-CoA. (S)-3-Hydroxybutanoyl-CoA + NADP+ <=> Acetoacetyl-CoA + NADPH + H+ (R01976, EC 1.1.1.157). Catalysed by 3-hydroxybutyryl-CoA dehydrogenase: UIS43_06050, UIS43_23325.
  Maleic acid <=> Fumarate (R01087, EC 5.2.1.1). Catalysed by maleate isomerase: UIS43_17380.
  2-Hydroxyglutarate <=> 2-Hydroxyglutaryl-CoA. Acetyl-CoA + 2-Hydroxyglutarate <=> Acetate + 2-Hydroxyglutaryl-CoA (R04000, EC 2.8.3.12). Catalysed by glutaconate CoA-transferase, subunit A: UIS43_05100; glutaconate CoA-transferase, subunit B: UIS43_05095.
